Organism: Solanum tuberosum
Source: MapMan bin assignment (Mercator4 v7, UniTato)

Genes assigned to this bin (1):
- Soltu.DM.01G051180

MapMan bin: Photosynthesis > photorespiration > hydroxypyruvate reductase activities > peroxisomal hydroxypyruvate reductase *(HPR1)
Identifier: 1.3.6.1
Parent bin: Photosynthesis > photorespiration > hydroxypyruvate reductase activities
